Pathway: Glutathione metabolism - Bartonella sp. 1-1C
KEGG pathway baro00480
Organism: Bartonella sp. 1-1C (Prokaryotes > Bacteria > Alphaproteobacteria > Bartonella)
Projected from a reference pathway through KEGG orthologs, so not all of it need apply to this organism.
Class: Metabolism > Metabolism of other amino acids

Glutathione biosynthesis, glutamate => glutathione (module M00118, complete in this genome)
1. L-Glutamate => gamma-L-Glutamyl-L-cysteine. ATP + L-Glutamate + L-Cysteine <=> ADP + Orthophosphate + gamma-L-Glutamyl-L-cysteine (R00894, EC 6.3.2.2). Catalysed by glutamate---cysteine ligase: B11Cv2_001410.
2. gamma-L-Glutamyl-L-cysteine => Glutathione. ATP + gamma-L-Glutamyl-L-cysteine + Glycine <=> ADP + Orthophosphate + Glutathione (R00497, EC 6.3.2.3). Catalysed by glutathione synthase: B11Cv2_000540.

Further reactions
* NADPH + Glutathione disulfide => NADP+ + Glutathione. 2 Glutathione + NADP+ <=> Glutathione disulfide + NADPH + H+ (R00115, EC 1.8.1.7). Catalysed by glutathione reductase (NADPH): B11Cv2_004950.
* Cys-Gly => Glycine + L-Cysteine. Cys-Gly + H2O <=> L-Cysteine + Glycine (R00899, EC 3.4.11.1, 3.4.11.2). Catalysed by leucyl aminopeptidase: B11Cv2_000160; aminopeptidase N: B11Cv2_009320.
* RX + Glutathione => R-S-Glutathione. RX + Glutathione <=> Halide + R-S-Glutathione (R03522, EC 2.5.1.18). Catalysed by glutathione S-transferase: B11Cv2_010550.
* R-S-Cysteinylglycine => S-Substituted L-cysteine + Glycine. R-S-Cysteinylglycine + H2O <=> S-Substituted L-cysteine + Glycine (R04951, EC 3.4.11.1, 3.4.11.2). Catalysed by leucyl aminopeptidase: B11Cv2_000160; aminopeptidase N: B11Cv2_009320.
* NADP+ => NADPH. Isocitrate + NADP+ <=> 2-Oxoglutarate + CO2 + NADPH + H+ (R00267, EC 1.1.1.42). Catalysed by isocitrate dehydrogenase: B11Cv2_006970.
* L-Ornithine => Putrescine. L-Ornithine <=> Putrescine + CO2 (R00670, EC 4.1.1.17). Catalysed by ornithine decarboxylase: B11Cv2_010780.

Modules complete in this genome
* Glutathione biosynthesis, glutamate => glutathione (M00118)
